AMP biosynthesis via salvage pathway in Flammeovirga agarivorans

Class: Purine metabolism. Proteins placed by automatic annotation (unreviewed entries).

Sub-pathway: AMP from ADP
Step 1 of 1: adenylate kinase (EC 2.7.4.3). Genes: adk (HGP29_18075, A0A7X8SMV0)
  AMP + ATP = 2 ADP [RHEA:12973]

Sub-pathway: AMP from adenine
Step 1 of 1: adenine phosphoribosyltransferase (EC 2.4.2.7). Genes: apt (HGP29_12425, A0A7X8SKX5)
  AMP + diphosphate = 5-phospho-alpha-D-ribose 1-diphosphate + adenine [RHEA:16609]
